D-Amino acid metabolism - Apilactobacillus kunkeei
KEGG pathway lku00470
Organism: Apilactobacillus kunkeei (Prokaryotes > Bacteria > Bacilli > Apilactobacillus)
Projected from a reference pathway through KEGG orthologs, so not all of it need apply to this organism.
Class: Metabolism > Metabolism of other amino acids

Reactions:
  L-Alanine <=> D-Alanine (R00401, EC 5.1.1.1). Catalysed by alanine racemase: APS55_01265.
  D-Alanine => D-Alanyl-D-alanine. ATP + 2 D-Alanine <=> ADP + Orthophosphate + D-Alanyl-D-alanine (R01150, EC 6.3.2.4). Catalysed by D-alanine-D-alanine ligase: APS55_07575.
  L-Aspartate <=> D-Aspartate (R00491, EC 5.1.1.13). Catalysed by aspartate racemase: APS55_07065.
  D-Glutamine => D-Glutamate. D-Glutamine + H2O <=> D-Glutamate + Ammonia (R01579, EC 3.5.1.2). Catalysed by phosphoribosylformylglycinamidine synthase subunit PurQ / glutaminase: APS55_03430.
  D-Glutamate => UDP-N-acetylmuramoyl-L-alanyl-D-glutamate. ATP + UDP-N-acetylmuramoyl-L-alanine + D-Glutamate <=> ADP + Orthophosphate + UDP-N-acetylmuramoyl-L-alanyl-D-glutamate (R02783, EC 6.3.2.9). Catalysed by UDP-N-acetylmuramoylalanine--D-glutamate ligase: murD (APS55_05505).
  L-Glutamate <=> D-Glutamate (R00260, EC 5.1.1.3). Catalysed by glutamate racemase: APS55_07340.
  LL-2,6-Diaminoheptanedioate <=> meso-2,6-Diaminoheptanedioate (R02735, EC 5.1.1.7). Catalysed by diaminopimelate epimerase: APS55_04320.
  meso-2,6-Diaminoheptanedioate => L-Lysine. meso-2,6-Diaminoheptanedioate <=> L-Lysine + CO2 (R00451, EC 4.1.1.20). Catalysed by diaminopimelate decarboxylase: APS55_04330.
